Galactose metabolism in Leptospira fluminis

Class: Carbohydrate metabolism. Proteins placed by automatic annotation (unreviewed entries).

Member: UDP-glucose 4-epimerase (EC 5.1.3.2). Genes: galE (EHO61_11180, A0A4R9GQ17)
  UDP-alpha-D-glucose = UDP-alpha-D-galactose [RHEA:22168]
